Organism: Zostera marina
Source: MapMan bin assignment (PLAZA 5.0)

Genes assigned to this bin (1):
- Zosma70g00090

MapMan bin: Photosynthesis > photophosphorylation > photosystem I > assembly and maintenance > assembly factor (YCF4)
Identifier: 1.1.4.3.4
Parent bin: Photosynthesis > photophosphorylation > photosystem I > assembly and maintenance
